Propanoate metabolism - Capnocytophaga endodontalis
KEGG pathway capn00640
Organism: Capnocytophaga endodontalis (Prokaryotes > Bacteria > Bacteroidota > Capnocytophaga)
Genes are placed on KEGG's reference pathway by orthology. The organism may not use every step.
Only part of this genome's gene assignments is listed here.
Class: Metabolism > Carbohydrate metabolism

## Reactions
- (R)-Methylmalonyl-CoA <=> Succinyl-CoA (R00833, EC 5.4.99.2). Catalysed by methylmalonyl-CoA mutase: CBG49_07640.
- Propanoyl phosphate <=> Propanoyl-CoA. Propanoyl-CoA + Orthophosphate <=> Propanoyl phosphate + CoA (R00921, EC 2.3.1.8). Catalysed by phosphate acetyltransferase: CBG49_09765.
- Enzyme N6-(dihydrolipoyl)lysine => Enzyme N6-(lipoyl)lysine. Enzyme N6-(dihydrolipoyl)lysine + NAD+ <=> Enzyme N6-(lipoyl)lysine + NADH + H+ (R07618, EC 1.8.1.4). Catalysed by dihydrolipoyl dehydrogenase: lpdA (CBG49_07080), lpdA (CBG49_10145).
- Propanoate <=> Propanoyl phosphate. ATP + Propanoate <=> ADP + Propanoyl phosphate (R01353, EC 2.7.2.1). Catalysed by acetate kinase: CBG49_09770.
- Acetyl-CoA => Malonyl-CoA. ATP + Acetyl-CoA + HCO3- <=> ADP + Orthophosphate + Malonyl-CoA (R00742, EC 6.4.1.2). Catalysed by acetyl-CoA carboxylase, biotin carboxylase subunit: accC (CBG49_13175); acetyl-CoA carboxylase carboxyl transferase subunit alpha: CBG49_12615; acetyl-CoA carboxylase carboxyl transferase subunit beta: CBG49_01880; acetyl-CoA carboxylase biotin carboxyl carrier protein: accB (CBG49_13180).
- Succinate <=> Succinyl-CoA. ATP + Succinate + CoA <=> ADP + Orthophosphate + Succinyl-CoA (R00405, EC 6.2.1.5). Catalysed by succinyl-CoA synthetase alpha subunit: CBG49_09535; succinyl-CoA synthetase beta subunit: CBG49_12950.
